Inositol phosphate metabolism in Bacteroides ovatus ERR2221136
Subsystem of AGORA2 Bacteroides ovatus ERR2221136, a genome-scale metabolic model of Bacteroides ovatus ERR2221136, version 2.01. It holds 5 reactions and 5 genes.

1. Myo-inositol-1-phosphate isomerase, EC 5.5.1.4
   1D-myo-inositol 1-phosphate(2-) <=> D-Glucose 6-phosphate  (cytosol)
   Genes: ERR2221136.contigs.RAST.CDS.3744

2. Myo-Inositol 1-Phosphatase, EC 3.1.3.25
   H2O + 1D-myo-inositol 1-phosphate(2-) => myo-inositol + phosphate  (cytosol)
   Genes: ERR2221136.contigs.RAST.CDS.1894

3. inositol 2 dehydrogenase, EC 1.1.1.18
   myo-inositol + NAD+ => 2-Inosose + H+ + NADH  (cytosol)
   Genes: ERR2221136.contigs.RAST.CDS.4825 or ERR2221136.contigs.RAST.CDS.4242 or ERR2221136.contigs.RAST.CDS.4243

4. Myo-Inositol 3-Phosphatase, EC 3.1.3.25
   H2O + 1D-myo-inositol 3-phosphate(2-) => myo-inositol + phosphate  (cytosol)
   Genes: ERR2221136.contigs.RAST.CDS.1894

5. Myo-Inositol 4-Phosphatase, EC 3.1.3.25
   H2O + 1D-myo-inositol 4-phosphate(2-) => myo-inositol + phosphate  (cytosol)
   Genes: ERR2221136.contigs.RAST.CDS.1894

Genes: ERR2221136.contigs.RAST.CDS.4825, ERR2221136.contigs.RAST.CDS.4242, ERR2221136.contigs.RAST.CDS.4243, ERR2221136.contigs.RAST.CDS.3744, ERR2221136.contigs.RAST.CDS.1894